Protoheme biosynthesis in Telmatospirillum siberiense

Class: Porphyrin-containing compound metabolism. Proteins placed by automatic annotation (unreviewed entries).

Sub-pathway: protoheme from protoporphyrin-IX
Step 1 of 1: protoporphyrin ferrochelatase (EC 4.98.1.1); coproporphyrin ferrochelatase (EC 4.99.1.9). Genes: hemH (CWS72_24975, A0A2N3PMY6)
  heme b + 2 H(+) = protoporphyrin IX + Fe(2+) [RHEA:22584]
  Fe-coproporphyrin III + 2 H(+) = coproporphyrin III + Fe(2+) [RHEA:49572]
